Glycine cleavage in Urechidicola croceus LPB0138

Genome GCF_001761325.1 (Bacteroidota); 5 of 5 orthologous groups present.

- GcvP1, Glycine cleavage system protein P (pyridoxal-binding), N-terminal domain (COG0403; EC 1.4.4.2): LPB138_RS06155 (WP_070236423.1, 945 aa)
- GcvP2, Glycine cleavage system protein P (pyridoxal-binding), C-terminal domain (COG1003; EC 1.4.4.2): LPB138_RS06155 (WP_070236423.1, 945 aa)
- GcvT, Glycine cleavage system protein T (aminomethyltransferase) (COG0404; EC 2.1.2.10): LPB138_RS03765 (WP_070235994.1, 360 aa)
- GcvH, Glycine cleavage system protein H (lipoate-binding) (COG0509): LPB138_RS09465 (WP_070237048.1, 126 aa)
- Lpd, Dihydrolipoyl dehydrogenase (COG1249; EC 1.8.1.4): LPB138_RS04785 (WP_070236177.1, 462 aa), LPB138_RS11605 (WP_070237433.1, 571 aa), LPB138_RS11610 (WP_070238257.1, 448 aa), LPB138_RS13175 (WP_070237730.1, 465 aa)
